One subsystem of EMBL GEMs Dickeya zeae Ech586, a genome-scale metabolic model of Dickeya zeae Ech586: 32 reactions and 17 genes.
The model file names no subsystems; reactions are grouped by the subsystem or pathway that their identifiers have in BiGG, VMH, KEGG or MetaCyc, so a group may be only a fragment of its pathway.

1. 1,4-alpha-D-glucan transport via diffusion (extracellular to periplasm) irreversible, EC 2.4.1.161
   1,4-alpha-D-glucan [extracellular space] => 1,4-alpha-D-glucan [periplasm]
   Genes: WP_012885572.1

2. Ketogluconate transport via diffusion  extracellular to periplasm
   2-Dehydro-D-gluconate [extracellular space] <=> 2-Dehydro-D-gluconate [periplasm]

3. Adenosine transport via diffusion (extracellular to periplasm)
   Adenosine [extracellular space] <=> Adenosine [periplasm]
   Genes: WP_012886145.1

4. Arsenate transporter (extracellular to periplasm)
   Arsenate [extracellular space] <=> Arsenate [periplasm]

5. Chloramphenicol transport via TolC system
   Chloramphenicol [periplasm] + H+ [periplasm] => H+ [cytosol] + Chloramphenicol [extracellular space]
   Genes: (WP_012883072.1 and WP_012883777.1 and WP_041164309.1) or (WP_012883072.1 and WP_012885361.1 and WP_041164309.1)

6. Deoxyadenosine transport via diffusion (extracellular to periplasm)
   Deoxyadenosine [extracellular space] <=> Deoxyadenosine [periplasm]
   Genes: WP_012886145.1

7. Deoxycytidine transport via diffusion (extracellular to periplasm)
   Deoxycytidine [extracellular space] <=> Deoxycytidine [periplasm]
   Genes: WP_012886145.1

8. Fatty acid (dodecanoate) transport via facilitated irreversible diffusion (extracellular to periplasm)
   Dodecanoate (n-C12:0) [extracellular space] => Dodecanoate (n-C12:0) [periplasm]
   Genes: WP_012885453.1

9. Doxorubicin transport via TolC system
   Doxorubicin [periplasm] + H+ [periplasm] => H+ [cytosol] + Doxorubicin [extracellular space]
   Genes: (WP_012883072.1 and WP_012883777.1 and WP_041164309.1) or (WP_012883072.1 and WP_012885361.1 and WP_041164309.1)

10. Deoxyuridine transport via diffusion (extracellular to periplasm)
   Deoxyuridine [extracellular space] <=> Deoxyuridine [periplasm]
   Genes: WP_012886145.1

11. Fe-enterobactin transport via ton system (extracellular)
   Fe-enterobactin [extracellular space] + H+ [periplasm] => H+ [cytosol] + Fe-enterobactin [periplasm]
   Genes: WP_012883090.1 and WP_012883516.1 and WP_041164730.1

12. Fusidic acid transport via TolC system
   Fusidic acid [periplasm] + H+ [periplasm] => H+ [cytosol] + Fusidic acid [extracellular space]
   Genes: (WP_012883072.1 and WP_012883777.1 and WP_041164309.1) or (WP_012883072.1 and WP_012885361.1 and WP_041164309.1)

13. Guanine transport via diffusion (extracellular to periplasm)
   Guanine [extracellular space] <=> Guanine [periplasm]
   Genes: WP_012886145.1

14. Hexadecanoate transport via facilitated irreversible diffusion (extracellular to periplasm)
   Hexadecanoate (n-C16:0) [extracellular space] => Hexadecanoate (n-C16:0) [periplasm]
   Genes: WP_012885453.1

15. Hexadecenoate transport via facilitated irreversible diffusion (extracellular to periplasm)
   Hexadecenoate (n-C16:1) [extracellular space] => Hexadecenoate (n-C16:1) [periplasm]
   Genes: WP_012885453.1

16. 4-hydroxyphenylacetate transport via diffusion (extracellular to periplasm)
   4-Hydroxyphenylacetate [extracellular space] <=> 4-Hydroxyphenylacetate [periplasm]
   Genes: WP_012883716.1 or WP_012884321.1 or WP_012884322.1 or WP_012884323.1 or WP_012884762.1

17. Inosine transport via diffusion (extracellular to periplasm)
   Inosine [extracellular space] <=> Inosine [periplasm]
   Genes: WP_012886145.1

18. MaltoseMaltotriose transport via diffusion (extracellular to periplasm) irreversible
   Maltose [extracellular space] => Maltose [periplasm]
   Genes: WP_012885572.1

19. Minocycline transport via TolC system
   H+ [periplasm] + Minocycline [periplasm] => H+ [cytosol] + Minocycline [extracellular space]
   Genes: (WP_012883072.1 and WP_012883777.1 and WP_041164309.1) or (WP_012883072.1 and WP_012885361.1 and WP_041164309.1)

20. Nitrogen exchange, diffusion (extra-organism to periplasm)
   Nitrogen [extracellular space] <=> Nitrogen [periplasm]

21. Octadecanoate transport via facilitated irreversible diffusion (extracellular to periplasm)
   Octadecanoate (n-C18:0) [extracellular space] => Octadecanoate (n-C18:0) [periplasm]
   Genes: WP_012885453.1

22. Octadecenoate (n-C18:1) transport via facilitated irreversible diffusion (extracellular to periplasm)
   Octadecenoate (n-C18:1) [extracellular space] => Octadecenoate (n-C18:1) [periplasm]
   Genes: WP_012885453.1

23. Oxalate:Formate antiporter (extracellular to periplasm)
   Oxalate [extracellular space] <=> Oxalate [periplasm]

24. Salmochelin S4 Fe III transport via ton system extracellular
   H+ [periplasm] + Salmochelin-S4-Fe-III [extracellular space] => H+ [cytosol] + Salmochelin-S4-Fe-III [periplasm]
   Genes: WP_012883090.1 and WP_012884803.1 and WP_012885243.1 and WP_041164730.1

25. Tetradecanoate transport via facilitated irreversible diffusion (extracellular to periplasm)
   Tetradecanoate (n-C14:0) [extracellular space] => Tetradecanoate (n-C14:0) [periplasm]
   Genes: WP_012885453.1

26. Tetradecenoate transport via facilitated irreversible diffusion (extracellular to periplasm)
   Tetradecenoate (n-C14:1) [extracellular space] => Tetradecenoate (n-C14:1) [periplasm]
   Genes: WP_012885453.1

27. Tetracycline transport via TolC system
   H+ [periplasm] + Tetracycline [periplasm] => H+ [cytosol] + Tetracycline [extracellular space]
   Genes: (WP_012883072.1 and WP_012883777.1 and WP_041164309.1) or (WP_012883072.1 and WP_012885361.1 and WP_041164309.1)

28. Uridine transport via diffusion (extracellular to periplasm)
   Uridine [extracellular space] <=> Uridine [periplasm]
   Genes: WP_012886145.1

29. Novobiocin transport via diffusion (extracellular to periplasm)
   Novobiocin [extracellular space] <=> Novobiocin [periplasm]
   Genes: none (spontaneous)

30. Novobiocin transport via TolC system
   H+ [periplasm] + Novobiocin [periplasm] => H+ [cytosol] + Novobiocin [extracellular space]
   Genes: (WP_012883072.1 and WP_012883777.1 and WP_041164309.1) or (WP_012883072.1 and WP_012885361.1 and WP_041164309.1)

31. Rifampin transport via diffusion (extracellular to periplasm)
   Rifampin [extracellular space] <=> Rifampin [periplasm]
   Genes: none (spontaneous)

32. Rifampin transport via TolC system
   H+ [periplasm] + Rifampin [periplasm] => H+ [cytosol] + Rifampin [extracellular space]
   Genes: (WP_012883072.1 and WP_012883777.1 and WP_041164309.1) or (WP_012883072.1 and WP_012885361.1 and WP_041164309.1)

Subsystem: Transport, Outer Membrane